Organism: Quercus lobata
Source: MapMan bin assignment (PLAZA 5.0)

CTU1-URM1 pathway (7):
QL07p000555 CNX5 LOC115957307 QL04p088520 QL04p088965 NCS6 QL07p000522

MapMan bin: RNA processing > RNA modification > thiolation
Identifier: 16.5.5
Parent bin: RNA processing > RNA modification
Child terms with annotated genes: RNA processing > RNA modification > thiolation > CTU1-URM1 pathway (7)
